AGORA2 Kingella oralis ATCC 51147: Citric acid cycle
Organism: Kingella oralis ATCC 51147
8 reactions and 7 genes.
Reactions are grouped by the subsystem they have in other AGORA2 strains.

1. fumarate reductase (FRD7), EC 1.3.99.1
   Fumarate + Ubiquinol-8 -> Ubiquinone-8 + Succinate  (cytoplasm)

2. Fumarase (FUM), EC 4.2.1.2
   Fumarate + H2O <-> L-malate  (cytoplasm)
   Genes: 629741.3.446_34.peg
   Rhea 12463; KEGG R01082; MetaNetX MNXR99705

3. (S)-Malate:FAD oxidoreductase (MALFADO), EC 1.1.5.4
   FAD + L-malate <-> FADH2 + Oxaloacetate  (cytoplasm)
   Genes: g.2656.peg.1123
   MetaNetX MNXR82305

4. ITP oxaloacetate carboxy lyase adding ITP phosphoenolpyruvate forming, irreversible (OAACLi)
   ITP(3-) + Oxaloacetate -> CO2 + IDP(3-) + Phosphoenolpyruvate  (cytoplasm)
   Genes: g.2656.peg.2422 or g.2656.peg.494

5. malic enzyme (NAD) (ME1), EC 1.1.1.38
   L-malate + NAD+ -> CO2 + NADH + Pyruvate  (cytoplasm)
   Genes: g.2656.peg.2297
   MetaNetX MNXR3470

6. succinyl-CoA:enzyme N6-(dihydrolipoyl)lysine S-succinyltransferase, irreversible (r0556ci)
   dihydrolipoamide + Succinyl-CoA -> S-Succinyldihydrolipoamide + CoA  (cytoplasm)
   Genes: 629741.3.1327_11.peg or 629741.3.1328_12.peg

7. 3-Carboxy-1-hydroxypropyl-ThPP:lipoamide (3CARLPDH), EC 1.2.4.2
   3-Carboxy-1-hydroxypropyl-ThPP + lipoamide <-> S-Succinyldihydrolipoamide + Thiamine diphosphate  (cytoplasm)
   Genes: 629741.3.1327_11.peg or 629741.3.1328_12.peg
   MetaNetX MNXR79613

8. 2-oxoglutarate dehydrogenase (r0163c), EC 1.2.4.2
   2-Oxoglutarate + H+ + Thiamine diphosphate -> 3-Carboxy-1-hydroxypropyl-ThPP + CO2  (cytoplasm)
   Genes: 629741.3.1327_11.peg or 629741.3.1328_12.peg
   MetaNetX MNXR70375